Glycerophospholipid metabolism in Corynebacterium pseudogenitalium ATCC 33035

Class: Membrane lipid metabolism. Proteins placed by automatic annotation (unreviewed entries).

Member: glycerol-3-phosphate dehydrogenase [NAD(P)(+)] (EC 1.1.1.94); glycerol-3-phosphate dehydrogenase (NAD(+)) (EC 1.1.1.8). Genes: gpsA (HMPREF0305_11292, E2S440)
  sn-glycerol 3-phosphate + NAD(+) = dihydroxyacetone phosphate + NADH + H(+) [RHEA:11092]
  sn-glycerol 3-phosphate + NADP(+) = dihydroxyacetone phosphate + NADPH + H(+) [RHEA:11096]
